RNA degradation - Sphingomonas rhizophila
KEGG pathway srhi03018
Organism: Sphingomonas rhizophila (Prokaryotes > Bacteria > Alphaproteobacteria > Sphingomonas)
Derived from the reference map by orthology, which does not show that the pathway is active here.
Class: Genetic Information Processing > Folding, sorting and degradation

Genes:
- H9L12_02415: RNA pyrophosphohydrolase [K08311; EC 3.6.1.-]
- H9L12_08160: ribonuclease E/G [K08300; EC 3.1.26.12]
- eno (H9L12_04715): phosphopyruvate hydratase [K01689; EC 4.2.1.11]
- H9L12_12015: DEAD/DEAH box helicase [K11927; EC 5.6.2.7]
- H9L12_07730: DEAD/DEAH box helicase [K05592; EC 5.6.2.7]
- recQ (H9L12_11400): DNA helicase RecQ [K03654; EC 5.6.2.4]
- H9L12_05795: ribonuclease J [K12574; EC 3.1.-.-]
- dnaK (H9L12_07110): molecular chaperone DnaK [K04043]
- ppk2 (H9L12_08025): polyphosphate kinase 2 [K22468; EC 2.7.4.34]
- H9L12_03005: CCA tRNA nucleotidyltransferase [K00970; EC 2.7.7.19]
